Multi-process regulation > calcium-dependent signalling
Utricularia gibba, MapMan bin assignment (PLAZA 5.0)

Identifier: 27.7
Parent bin: Multi-process regulation
Child terms with annotated genes: Multi-process regulation > calcium-dependent signalling > calcium sensor (CML) (38); Multi-process regulation > calcium-dependent signalling > SnRK2-interacting calcium sensor activities (4); Multi-process regulation > calcium-dependent signalling > calcium sensor and kinase (CPK) (20); Multi-process regulation > calcium-dependent signalling > CBL-CIPK calcium sensor and kinase complex (28)

Multi-process regulation > calcium-dependent signalling > calcium sensor (CML) (38):
- unitig_0.g1797
- unitig_0.g2367
- unitig_0.g401
- unitig_0.g482
- unitig_0.g941
- unitig_21.g20194
- unitig_21.g20234
- unitig_21.g20262
- unitig_22.g6060
- unitig_26.g9044
- unitig_26.g9056
- unitig_26.g9387
- unitig_27.g24898
- unitig_32.g11241
- unitig_37.g11934
- unitig_37.g12380
- unitig_37.g12739
- unitig_37.g12968
- unitig_46.g18471
- unitig_52.g17151
- unitig_578.g15919
- unitig_578.g16478
- unitig_578.g16482
- unitig_60.g25532
- unitig_60.g25654
- unitig_62.g23610
- unitig_62.g23707
- unitig_62.g23746
- unitig_736.g22457
- unitig_748.g7057
- unitig_748.g8764
- unitig_749.g13980
- unitig_749.g14144
- unitig_749.g14368
- unitig_76.g29095
- unitig_8.g4470
- unitig_899.g14976
- unitig_92.g28268

Multi-process regulation > calcium-dependent signalling > SnRK2-interacting calcium sensor activities (4):
unitig_61.g26436 unitig_899.g15603 unitig_21.g20808 unitig_0.g1367

Multi-process regulation > calcium-dependent signalling > calcium sensor and kinase (CPK) (20):
unitig_32.g11241, unitig_0.g401, unitig_21.g20194, unitig_578.g16478, unitig_52.g17253, unitig_52.g16877, unitig_22.g6200, unitig_37.g12739, unitig_578.g16482, unitig_899.g14714, unitig_749.g14144, unitig_748.g8764, unitig_26.g9387, unitig_0.g305, unitig_62.g23878, unitig_0.g941, unitig_21.g20234, unitig_26.g9985, unitig_26.g9044, unitig_46.g18471

Multi-process regulation > calcium-dependent signalling > CBL-CIPK calcium sensor and kinase complex (28):
- unitig_0.g1103
- unitig_0.g205
- unitig_0.g433
- unitig_21.g20241
- unitig_21.g20370
- unitig_32.g11106
- unitig_37.g11984
- unitig_46.g18825
- unitig_51.g30984
- unitig_52.g17474
- unitig_60.g25563
- unitig_61.g26132
- unitig_62.g23580
- unitig_699.g19772
- unitig_744.g24512
- unitig_746.g26581
- unitig_748.g7814
- unitig_748.g7858
- unitig_748.g8539
- unitig_749.g13345
- unitig_749.g13828
- unitig_8.g3106
- unitig_8.g4853
- unitig_8.g5061
- unitig_899.g14885
- unitig_92.g28126
- unitig_92.g28167
- unitig_92.g28253
